A KEGG organism pathway
Organism: Brucella suis 1330 (Prokaryotes > Bacteria > Alphaproteobacteria > Brucella)
The steps and any description are KEGG's general ones. This genome's genes are matched to them by orthology.

## Reaction sequence 1
1. Acetyl-CoA + Oxaloacetate <=> Citrate. Citrate + CoA <=> Acetyl-CoA + H2O + Oxaloacetate (R00351, EC 2.3.3.1). Catalysed by citrate synthase: gltA (BR1148).
2. Citrate <=> cis-Aconitate. Citrate <=> cis-Aconitate + H2O (R01325, EC 4.2.1.3). Catalysed by aconitate hydratase: acnA (BR0093).
3. cis-Aconitate <=> Isocitrate. Isocitrate <=> cis-Aconitate + H2O (R01900, EC 4.2.1.3). Catalysed by aconitate hydratase: acnA.
4. Isocitrate => Glyoxylate. Isocitrate <=> Succinate + Glyoxylate (R00479, EC 4.1.3.1). Catalysed by isocitrate/methylisocitrate lyase: aceA (BR1614).
5. Acetyl-CoA + Glyoxylate <=> (S)-Malate. (S)-Malate + CoA <=> Acetyl-CoA + H2O + Glyoxylate (R00472, EC 2.3.3.9). Catalysed by malate synthase: glcB (BR1648).
6. (S)-Malate <=> Oxaloacetate. (S)-Malate + NAD+ <=> Oxaloacetate + NADH + H+ (R00342, EC 1.1.1.37). Catalysed by malate dehydrogenase: mdh (BR1927).

## Reaction sequence 2
1. Propanoyl-CoA => (S)-Methylmalonyl-CoA. ATP + Propanoyl-CoA + HCO3- <=> ADP + Orthophosphate + (S)-Methylmalonyl-CoA (R01859, EC 6.4.1.3). Catalysed by propionyl-CoA carboxylase alpha subunit: pccA (BR1189).
2. (S)-Methylmalonyl-CoA => (R)-Methylmalonyl-CoA. (R)-Methylmalonyl-CoA <=> (S)-Methylmalonyl-CoA (R02765, EC 5.1.99.1). Catalysed by methylmalonyl-CoA/ethylmalonyl-CoA epimerase: BR0818.
3. (R)-Methylmalonyl-CoA <=> Succinyl-CoA (R00833, EC 5.4.99.2). Catalysed by methylmalonyl-CoA mutase: bhbA (BR1190).

## Further reactions
Acetyl-CoA => Acetoacetyl-CoA. 2 Acetyl-CoA <=> CoA + Acetoacetyl-CoA (R00238, EC 2.3.1.9). Catalysed by acetyl-CoA C-acetyltransferase: phbA-1 (BR1772), phbA-2 (BRA0448), BRA0794.
(2S)-Ethylmalonyl-CoA <=> (2R)-Ethylmalonyl-CoA (R09979, EC 5.1.99.1). Catalysed by methylmalonyl-CoA/ethylmalonyl-CoA epimerase: BR0818.
2-Phosphoglycolate => Glycolate. 2-Phosphoglycolate + H2O <=> Glycolate + Orthophosphate (R01334, EC 3.1.3.18). Catalysed by phosphoglycolate phosphatase: BR0287, BR1002, cbbZ (BR1008).
Glycolate + Oxygen <=> Glyoxylate + Hydrogen peroxide (R00475, EC 1.1.3.15). Catalysed by glycolate dehydrogenase FAD-linked subunit: glcD (BRA0180); glycolate dehydrogenase FAD-binding subunit: glcE (BRA0181); glycolate dehydrogenase iron-sulfur subunit: glcF (BRA0182).
Hydrogen peroxide => Oxygen. 2 Hydrogen peroxide <=> Oxygen + 2 H2O (R00009, EC 1.11.1.6). Catalysed by catalase: katA (BRA0355).
Glycine => L-Serine. 5,10-Methylenetetrahydrofolate + Glycine + H2O <=> Tetrahydrofolate + L-Serine (R00945, EC 2.1.2.1). Catalysed by glycine hydroxymethyltransferase: glyA (BR0765).
Hydroxypyruvate => D-Glycerate. D-Glycerate + NAD+ <=> Hydroxypyruvate + NADH + H+ (R01388, EC 1.1.1.26, 1.1.1.81). Catalysed by glyoxylate reductase: BR2177; glyoxylate/hydroxypyruvate reductase: BR0005.
Hydroxypyruvate => D-Glycerate. D-Glycerate + NADP+ <=> Hydroxypyruvate + NADPH + H+ (R01392, EC 1.1.1.79, 1.1.1.81). Catalysed by glyoxylate/hydroxypyruvate reductase: BR0005.
Glycine => Ammonia. Glycine + Tetrahydrofolate + NAD+ <=> 5,10-Methylenetetrahydrofolate + Ammonia + CO2 + NADH + H+ (R01221, EC 1.4.1.27). Catalysed by glycine cleavage system P protein (glycine dehydrogenase): gcvP (BRA0725); dihydrolipoyl dehydrogenase: lpdA-1 (BR1126), lpdA-2 (BR1918), lpdA-3 (BRA0527); glycine cleavage system T protein (aminomethyltransferase): gcvT (BRA0727); glycine cleavage system H protein: gcvH (BRA0726).
Glycolate <=> Glyoxylate. Glycolate + NADP+ <=> Glyoxylate + NADPH + H+ (R00465, EC 1.1.1.79). Catalysed by glyoxylate/hydroxypyruvate reductase: BR0005.
Glycolate => Glyoxylate. Glycolate + Acceptor <=> Glyoxylate + Reduced acceptor (R00476, EC 1.1.99.14). Catalysed by glycolate dehydrogenase FAD-linked subunit: glcD; glycolate dehydrogenase FAD-binding subunit: glcE; glycolate dehydrogenase iron-sulfur subunit: glcF.
Glycolate <=> Glyoxylate. Glycolate + NAD+ <=> Glyoxylate + NADH + H+ (R00717, EC 1.1.1.26). Catalysed by glyoxylate reductase: BR2177.
L-Glutamate => L-Glutamine. ATP + L-Glutamate + Ammonia <=> ADP + Orthophosphate + L-Glutamine (R00253, EC 6.3.1.2). Catalysed by glutamine synthetase: glnA (BR1004), BRA0732, BRA0768.
D-Glycerate => 2-Phospho-D-glycerate. D-Glycerate + ATP <=> 2-Phospho-D-glycerate + ADP (R08572, EC 2.7.1.165). Catalysed by glycerate 2-kinase: BR0355.
Acetate => Acetyl-CoA. ATP + Acetate + CoA <=> AMP + Diphosphate + Acetyl-CoA (R00235, EC 6.2.1.1). Catalysed by acetyl-CoA synthetase: BR1811, BRA0450.
N-Formylderivatives => Formate. N-Formyl-L-glutamate + H2O <=> Formate + L-Glutamate (R00525, EC 3.5.1.68). Catalysed by N-formylglutamate deformylase: hutG (BRA0931).
N-Formylderivatives => Formate. 10-Formyltetrahydrofolate + H2O <=> Formate + Tetrahydrofolate (R00944, EC 3.5.1.10). Catalysed by formyltetrahydrofolate deformylase: purU (BRA0909).

## Compounds on the reference map, across all species
Oxygen; CO2; Ammonia; Pyruvate; Acetyl-CoA; L-Glutamate; 2-Oxoglutarate; Hydrogen peroxide; Acetate; Oxaloacetate; Glycine; Succinate; Glyoxylate; Formate; L-Glutamine; L-Serine; Succinyl-CoA; Propanoyl-CoA; Glycerone phosphate; Butanoyl-CoA; (S)-Malate; Citrate; Glycolate; Hydroxypyruvate; 3-Phospho-D-glycerate; Oxalate; D-Glycerate; Glycolaldehyde; Isocitrate; Oxalyl-CoA; Acetoacetyl-CoA; cis-Aconitate; meso-Tartaric acid; 2-Phospho-D-glycerate; (S)-Methylmalonyl-CoA; Formyl-CoA; Crotonoyl-CoA; Pentanoyl-CoA; (R,R)-Tartaric acid; Dihydroxyfumarate; 2-Phosphoglycolate; 4-Hydroxy-2-oxoglutarate; 2-Hydroxy-3-oxopropanoate; D-Ribulose 1,5-bisphosphate; (R)-Methylmalonyl-CoA; Ethylene glycol; Mesaconate; 3-Ethylmalate; 3-Oxalomalate; 3-Propylmalate; Formyl phosphate; 2-Hydroxy-3-oxoadipate; 2-Hydroxy-3-oxosuccinate; trans-2,3-Epoxysuccinate; (R)-3-Hydroxybutanoyl-CoA; L-threo-3-Methylaspartate; L-Malyl-CoA; L-erythro-3-Methylmalyl-CoA; 2-Methylfumaryl-CoA; N-Formylderivatives; (2S)-Ethylmalonyl-CoA; (2S)-Methylsuccinyl-CoA; (2R)-Ethylmalonyl-CoA; D-Ribulose 1-phosphate

This pathway is Glyoxylate and dicarboxylate metabolism - Brucella suis 1330.
KEGG pathway bms00630
Class: Metabolism > Carbohydrate metabolism

## Modules complete in this genome
Glyoxylate cycle (M00012)
Glycine cleavage system (M00621)

## Related pathways
Glycolysis / Gluconeogenesis; Citrate cycle (TCA cycle); Pentose phosphate pathway; Ascorbate and aldarate metabolism; Fatty acid degradation; Purine metabolism; Alanine, aspartate and glutamate metabolism; Glycine, serine and threonine metabolism; Pyruvate metabolism; Vitamin B6 metabolism; Nitrogen metabolism
